Isopentenyl diphosphate biosynthesis via mevalonate pathway in Penicillium digitatum PHI26

Class: Isoprenoid biosynthesis. Proteins placed by automatic annotation (unreviewed entries).

Sub-pathway: isopentenyl diphosphate from (R)-mevalonate
Step 1 of 3: mevalonate kinase (EC 2.7.1.36). Genes: PDIG_23700 (K9G1Y3)
  (R)-mevalonate + ATP = (R)-5-phosphomevalonate + ADP + H(+) [RHEA:17065]
Step 2 of 3: phosphomevalonate kinase (EC 2.7.4.2). Genes: PDIG_48130 (K9FRL1)
  (R)-5-phosphomevalonate + ATP = (R)-5-diphosphomevalonate + ADP [RHEA:16341]
Step 3 of 3: diphosphomevalonate decarboxylase (EC 4.1.1.33). Genes: PDIG_01570 (K9GCK6)
  (R)-5-diphosphomevalonate + ATP = isopentenyl diphosphate + ADP + CO2 + phosphate [RHEA:23732]

Not placed at a step:
Other members. Genes: PDIG_31450 (K9G1D5)
